Organism: Homo sapiens

Components:
EDDM3A (Epididymal secretory protein E3-alpha, UniProt Q14507)
CMC1 (COX assembly mitochondrial protein homolog, UniProt Q7Z7K0)
PAFAH2 (Platelet-activating factor acetylhydrolase 2, cytoplasmic, UniProt Q99487)

hu.MAP: huMAP3_11681.1
Evidence: machine learning method evidence used in automatic assertion (ECO:0008004)

Complex: Predicted complex CMC1-EDDM3A-PAFAH2
Complex Portal accession: CPX-22021